DTDP-L-rhamnose biosynthesis in Salegentibacter salinarum

Class: Carbohydrate biosynthesis. Proteins placed by automatic annotation (unreviewed entries).

Member: dTDP-4-dehydrorhamnose 3,5-epimerase (EC 5.1.3.13). Genes: APR41_00940 (A0A2N0U3N5)
  dTDP-4-dehydro-6-deoxy-alpha-D-glucose = dTDP-4-dehydro-beta-L-rhamnose [RHEA:16969]
Member: dTDP-4-dehydrorhamnose reductase (EC 1.1.1.133). Genes: APR41_15595 (A0A2N0TY11), APR41_00935 (A0A2N0U3M0)
  dTDP-beta-L-rhamnose + NADP(+) = dTDP-4-dehydro-beta-L-rhamnose + NADPH + H(+) [RHEA:21796]
